One subsystem of AGORA2 Alistipes onderdonkii ERR2221102, a genome-scale metabolic model of Alistipes onderdonkii ERR2221102, version 2.01: 12 reactions and 12 genes.

1. 5-deoxyadenosine nuclosidase
   5-Deoxyadenosine + H2O => 5-deoxyribose + Adenine  (cytosol)

2. acetylglutamate kinase, EC 2.7.2.8
   N-acetyl-L-glutamate(2-) + ATP => N-acetyl-L-gamma-glutamyl phosphate(3-) + ADP  (cytosol)
   Genes: ERR2221102.contigs.RAST.CDS.1024
   MetaNetX MNXR382

3. N-acetylornithine carbamoyltransferase, EC 2.1.3.9
   N(2)-acetyl-L-ornithine + Carbamoyl phosphate => N-Acetyl-L-citrulline + phosphate  (cytosol)
   Genes: ERR2221102.contigs.RAST.CDS.1023
   MetaNetX MNXR8742

4. acetylornithine transaminase, EC 2.6.1.11
   N(2)-acetyl-L-ornithine + 2-Oxoglutarate <=> 2-acetamido-5-oxopentanoate + L-glutamate  (cytosol)
   Genes: ERR2221102.contigs.RAST.CDS.1022
   MetaNetX MNXR30610

5. glutamate 5-kinase, EC 2.7.2.11
   ATP + L-glutamate => ADP + L-Glutamate 5-phosphate  (cytosol)
   Genes: ERR2221102.contigs.RAST.CDS.1372
   MetaNetX MNXR32778

6. Glutamate-5-semialdehyde dehydrogenase, reversible, EC 1.2.1.41
   L-Glutamate 5-phosphate + H+ + NADPH <=> L-Glutamate 5-semialdehyde + NADP+ + phosphate  (cytosol)
   Genes: ERR2221102.contigs.RAST.CDS.1373
   MetaNetX MNXR2454

7. arginine decarboxylase, EC 4.1.1.19
   L-arginine + H+ => agmatinium(2+) + CO2  (cytosol)
   Genes: ERR2221102.contigs.RAST.CDS.524
   MetaNetX MNXR778

8. agmatinase, EC 3.5.3.11
   agmatinium(2+) + H2O => Putrescine + Urea  (cytosol)
   Genes: ERR2221102.contigs.RAST.CDS.1495
   MetaNetX MNXR558

9. L-Erythro-4-Hydroxyglutamate:2-Oxoglutarate Aminotransferase, EC 2.6.1.1
   2-Oxoglutarate + erythro-4-hydroxy-L-glutamate(1-) => 4-hydroxy-2-oxoglutarate(2-) + L-glutamate  (cytosol)
   Genes: ERR2221102.contigs.RAST.CDS.2571 or ERR2221102.contigs.RAST.CDS.2112 or ERR2221102.contigs.RAST.CDS.1523
   MetaNetX MNXR33771

10. ornithine cyclodeaminase, EC 4.3.1.12
   Ornithine => Ammonium + L-proline  (cytosol)
   Genes: ERR2221102.contigs.RAST.CDS.200
   MetaNetX MNXR83536

11. L-ProlineNADP+ 5-oxidoreductase, EC 1.5.1.2
   NADP+ + L-proline <=> 1-Pyrroline-5-carboxylate + 2 H+ + NADPH  (cytosol)
   Genes: ERR2221102.contigs.RAST.CDS.2774
   MetaNetX MNXR7299

12. L-ProlineNAD+ 5-Oxidoreductase, EC 1.5.1.2, 1.5.99.8
   NAD+ + L-proline => 1-Pyrroline-5-carboxylate + 2 H+ + NADH  (cytosol)
   Genes: ERR2221102.contigs.RAST.CDS.2774
   Rhea 14108; KEGG R01248; MetaNetX MNXR102303

Genes: ERR2221102.contigs.RAST.CDS.1024, ERR2221102.contigs.RAST.CDS.1023, ERR2221102.contigs.RAST.CDS.1022, ERR2221102.contigs.RAST.CDS.1495, ERR2221102.contigs.RAST.CDS.524, ERR2221102.contigs.RAST.CDS.2571, ERR2221102.contigs.RAST.CDS.2112, ERR2221102.contigs.RAST.CDS.1523, ERR2221102.contigs.RAST.CDS.1373, ERR2221102.contigs.RAST.CDS.1372, ERR2221102.contigs.RAST.CDS.200, ERR2221102.contigs.RAST.CDS.2774

Subsystem: Arginine and proline metabolism